Carbohydrate-active enzymes of one genome, by CAZy family (locus or protein name [GenBank protein]).
Glycoside Hydrolases (GH) in 12 proteins; GlycosylTransferases (GT) in 19 proteins; Carbohydrate Esterases (CE) in 3 proteins; Carbohydrate-Binding Modules (CBM) in 3 proteins

GH1 (1): CSPHI_05295 [APT90544.1]
GH13 (3): CSPHI_04435 [APT90422.1]; CSPHI_07630 [APT90928.1]; CSPHI_03780 [APT90328.1]
GH65 (1): CSPHI_01010 [APT89900.1]
GH77 (1): CSPHI_08640 [APT91080.1]
GH183 (1): CSPHI_05080 [APT90511.1]
GHnc (2): CSPHI_09080 [APT91143.1]; CSPHI_09850 [APT91259.1]
GT2 (6): CSPHI_00945 [APT89890.1]; CSPHI_02600 [APT90146.1]; CSPHI_06820 [APT90806.1]; CSPHI_00410 [APT89810.1]; CSPHI_11685 [APT91512.1]; CSPHI_00940 [APT89889.1]
GT4 (6): CSPHI_01090 [APT89913.1]; CSPHI_03985 [APT90356.1]; CSPHI_06050 [APT90673.1]; CSPHI_07970 [APT90981.1]; CSPHI_11495 [APT91484.1]; CSPHI_10885 [APT91407.1]
GT20 (1): CSPHI_10420 [APT91342.1]
GT28 (1): CSPHI_07835 [APT90958.1]
GT35 (1): CSPHI_04505 [APT90432.1]
GT39 (1): CSPHI_09445 [APT91582.1]
GT51 (1): CSPHI_00765 [APT89862.1]
GT85 (1): CSPHI_00370 [APT89803.1]
GT119 (1): CSPHI_00125 [APT89771.1]
CE1 (2): CSPHI_11665 [APT91508.1]; CSPHI_11670 [APT91509.1]
CE14 (1): CSPHI_03885 [APT90343.1]
CBM48+GH13 (3): CSPHI_04430 [APT90421.1]; CSPHI_07615 [APT90926.1]; CSPHI_07700 [APT90940.1]

Name of this entry: Corynebacterium sphenisci DSM 44792.